Organism: Prasinoderma coloniale
Source: MapMan bin assignment (PLAZA 5.0)

Monomeric carboxylase (2):
PRCOL_00001984, PRCOL_00006044

Polymeric carboxylase complex (3):
PRCOL_00000360, PRCOL_00000721, PRCOL_00005928

MapMan bin: Lipid metabolism > fatty acid biosynthesis > acetyl-CoA carboxylation
Identifier: 5.1.3
Parent bin: Lipid metabolism > fatty acid biosynthesis
Child terms with annotated genes: Lipid metabolism > fatty acid biosynthesis > acetyl-CoA carboxylation > monomeric acetyl-CoA carboxylase (2); Lipid metabolism > fatty acid biosynthesis > acetyl-CoA carboxylation > polymeric acetyl-CoA carboxylase complex (3)
